L-methionine biosynthesis via de novo pathway in Vagococcus elongatus

Class: Amino-acid biosynthesis. Proteins placed by automatic annotation (unreviewed entries).

Sub-pathway: L-homoserine from L-aspartate
Step 1 of 3: aspartate kinase (EC 2.7.2.4). Genes: CBF29_02210 (A0A430B4E4)
  L-aspartate + ATP = 4-phospho-L-aspartate + ADP [RHEA:23776]
Step 2 of 3: aspartate-semialdehyde dehydrogenase (EC 1.2.1.11). Genes: asd (CBF29_09865, A0A430AQA3)
  L-aspartate 4-semialdehyde + phosphate + NADP(+) = 4-phospho-L-aspartate + NADPH + H(+) [RHEA:24284]
Step 3 of 3: homoserine dehydrogenase (EC 1.1.1.3). Genes: CBF29_02220 (A0A430B4I9)
  L-homoserine + NADP(+) = L-aspartate 4-semialdehyde + NADPH + H(+) [RHEA:15761]

Sub-pathway: O-acetyl-L-homoserine from L-homoserine
Step 1 of 1: homoserine O-acetyltransferase (EC 2.3.1.31). Genes: metAA (CBF29_02280, A0A430B4P4)
  L-homoserine + acetyl-CoA = O-acetyl-L-homoserine + CoA [RHEA:13701]
